Purine and Pyrimidine Biosynthesis in Nocardiopsis alba ATCC BAA 2165
Subsystem of EMBL GEMs Nocardiopsis alba ATCC BAA 2165, a genome-scale metabolic model of Nocardiopsis alba ATCC BAA 2165. It holds 20 reactions and 24 genes.
The model file names no subsystems; reactions are grouped by the subsystem or pathway that their identifiers have in BiGG, VMH, KEGG or MetaCyc, so a group may be only a fragment of its pathway.

- L-Aspartate + GTP + IMP → N6-(1,2-Dicarboxyethyl)-AMP + GDP + 2 H+ + Phosphate in the cytosol. Adenylosuccinate synthase (EC 6.3.4.4), encoded by AC3XPO_RS25195 [WP_014912392_1].
- N6-(1,2-Dicarboxyethyl)-AMP ⇌ AMP + Fumarate in the cytosol. Adenylsuccinate lyase (EC 4.3.2.2), encoded by purB [WP_014912533_1].
- (S)-2-[5-Amino-1-(5-phospho-D-ribosyl)imidazole-4-carboxamido]succinate ⇌ 5-Amino-1-(5-Phospho-D-ribosyl)imidazole-4-carboxamide + Fumarate in the cytosol. Adenylosuccinate lyase (EC 4.3.2.2), encoded by purB [WP_014912533_1].
- 10-Formyltetrahydrofolate + 5-Amino-1-(5-Phospho-D-ribosyl)imidazole-4-carboxamide ⇌ 5-Formamido-1-(5-phospho-D-ribosyl)imidazole-4-carboxamide + 5,6,7,8-Tetrahydrofolate in the cytosol. Phosphoribosylaminoimidazolecarboxamide formyltransferase (EC 2.1.2.3), encoded by purH [WP_014909912_1].
- H2O + IMP ⇌ 5-Formamido-1-(5-phospho-D-ribosyl)imidazole-4-carboxamide in the cytosol. IMP cyclohydrolase (EC 3.5.4.10), encoded by purH [WP_014909912_1].
- 10-Formyltetrahydrofolate + N1-(5-Phospho-D-ribosyl)glycinamide ⇌ N2-Formyl-N1-(5-phospho-D-ribosyl)glycinamide + H+ + 5,6,7,8-Tetrahydrofolate in the cytosol. Phosphoribosylglycinamide formyltransferase (EC 2.1.2.2), encoded by purN [WP_026124784_1].
- ATP + N2-Formyl-N1-(5-phospho-D-ribosyl)glycinamide + L-Glutamine + H2O → ADP + 2-(Formamido)-N1-(5-phospho-D-ribosyl)acetamidine + L-Glutamate + H+ + Phosphate in the cytosol. Phosphoribosylformylglycinamidine synthase (EC 6.3.5.3), encoded by WP_014910265.1 and purQ [WP_014913193_1].
- ATP + 2-(Formamido)-N1-(5-phospho-D-ribosyl)acetamidine → ADP + 5-amino-1-(5-phospho-D-ribosyl)imidazole + 2 H+ + Phosphate in the cytosol. Phosphoribosylaminoimidazole synthase (EC 6.3.3.1), encoded by WP_014913180.1.
- L-Aspartate + Carbamoyl phosphate → N-Carbamoyl-L-aspartate + H+ + Phosphate in the cytosol. Aspartate carbamoyltransferase (EC 2.1.3.2), encoded by WP_014913461.1.
- (S)-Dihydroorotate + H2O ⇌ N-Carbamoyl-L-aspartate + H+ in the cytosol. Dihydroorotase (EC 3.5.2.3), encoded by WP_014908840.1 or AC3XPO_RS09015 [WP_014911684_1].
- ATP + L-Glutamine + H2O + UTP → ADP + CTP + L-Glutamate + 2 H+ + Phosphate in the cytosol. CTP synthase (glutamine) (EC 6.3.4.2), encoded by pyrG [WP_014910226_1].
- (S)-Dihydroorotate + Ubiquinone-8 → Orotate + Ubiquinol-8 in the cytosol. Dihydoorotic acid dehydrogenase (quinone8), encoded by AC3XPO_RS18365 [WP_041561907_1].
- Orotidine 5'-phosphate + Diphosphate ⇌ Orotate + 5-Phospho-alpha-D-ribose 1-diphosphate in the cytosol. Orotate phosphoribosyltransferase (EC 2.4.2.10), encoded by WP_014911171.1 or AC3XPO_RS04875 [WP_017533519_1].
- L-Glutamine + H2O + 5-Phospho-alpha-D-ribose 1-diphosphate → L-Glutamate + Diphosphate + 5-Phospho-beta-D-ribosylamine in the cytosol. Glutamine phosphoribosyldiphosphate amidotransferase (EC 2.4.2.14), encoded by WP_014911790.1 or purF [WP_017533102_1].
- ATP + Glycine + 5-Phospho-beta-D-ribosylamine ⇌ ADP + N1-(5-Phospho-D-ribosyl)glycinamide + H+ + Phosphate in the cytosol. Phosphoribosylglycinamide synthase (EC 6.3.4.13), encoded by WP_014909493.1 or WP_014910382.1.
- (S)-Dihydroorotate + Menaquinone 8 → Menaquinol 8 + Orotate in the cytosol. Dihydroorotic acid (menaquinone-8), encoded by AC3XPO_RS18365 [WP_041561907_1] or (WP_014908621.1 and AC3XPO_RS09030 [WP_017535134_1]).
- H2O + IMP + NAD+ → H+ + NADH + Xanthosine 5'-phosphate in the cytosol. IMP dehydrogenase (EC 1.1.1.205), encoded by WP_014912947.1.
- ATP + L-Glutamine + H2O + Xanthosine 5'-phosphate → AMP + L-Glutamate + GMP + 2 H+ + Diphosphate in the cytosol. GMP synthase (EC 6.3.5.2), encoded by guaA [WP_014909507_1].
- H+ + Orotidine 5'-phosphate → CO2 + UMP in the cytosol. Orotidine-5'-phosphate decarboxylase (EC 4.1.1.23), encoded by WP_041561627.1.
- 5-amino-1-(5-phospho-D-ribosyl)imidazole-4-carboxylate + L-Aspartate + ATP → (S)-2-[5-Amino-1-(5-phospho-D-ribosyl)imidazole-4-carboxamido]succinate + ADP + H+ + Phosphate in the cytosol. Phosphoribosylaminoimidazolesuccinocarboxamide synthase (EC 6.3.2.6), encoded by WP_014911140.1.